MapMan bin: 8 > 1 > 6 > 2 > 2
Species: Solanum tuberosum
Database: MapMan bin assignment (Mercator4 v7, UniTato)
Identifier: 8.1.6.2.2
Parent bin: Secondary metabolism > terpenoid biosynthesis > carotenoid biosynthesis > xanthophylls

Genes assigned to this bin (3):
- Soltu.DM.04G020020
- Soltu.DM.04G020100
- Soltu.DM.04G020200
